A KEGG organism pathway
Organism: Ectopseudomonas hydrolytica (Prokaryotes > Bacteria > other Gammaproteobacteria > Ectopseudomonas)
Derived from the reference map by orthology, which does not show that the pathway is active here.
Only part of this genome's gene assignments is listed here.

## Reaction sequence 1 (genes listed for only part of it)
Step 1: 5-Phospho-alpha-D-ribose 1-diphosphate <=> 1-(5-Phospho-D-ribosyl)-ATP. 1-(5-Phospho-D-ribosyl)-ATP + Diphosphate <=> ATP + 5-Phospho-alpha-D-ribose 1-diphosphate (R01071, EC 2.4.2.17). Catalysed by ATP phosphoribosyltransferase: hisG (NLY38_04470).
Step 2: 1-(5-Phospho-D-ribosyl)-ATP => Phosphoribosyl-AMP. Reaction R04035.
Step 3: Phosphoribosyl-AMP => 5-(5-Phospho-D-ribosylaminoformimino)-1-(5-phosphoribosyl)-imidazole-4-carboxamide. Phosphoribosyl-AMP + H2O <=> 5-(5-Phospho-D-ribosylaminoformimino)-1-(5-phosphoribosyl)-imidazole-4-carboxamide (R04037, EC 3.5.4.19). Catalysed by phosphoribosyl-AMP cyclohydrolase: hisI (NLY38_02595).
Step 4: 5-(5-Phospho-D-ribosylaminoformimino)-1-(5-phosphoribosyl)-imidazole-4-carboxamide <=> N-(5'-Phospho-D-1'-ribulosylformimino)-5-amino-1-(5''-phospho-D-ribosyl)-4-imidazolecarboxamide (R04640, EC 5.3.1.16). Catalysed by phosphoribosylformimino-5-aminoimidazole carboxamide ribotide isomerase: hisA (NLY38_23515).
Step 5: N-(5'-Phospho-D-1'-ribulosylformimino)-5-amino-1-(5''-phospho-D-ribosyl)-4-imidazolecarboxamide => D-erythro-1-(Imidazol-4-yl)glycerol 3-phosphate. N-(5'-Phospho-D-1'-ribulosylformimino)-5-amino-1-(5''-phospho-D-ribosyl)-4-imidazolecarboxamide + L-Glutamine <=> D-erythro-1-(Imidazol-4-yl)glycerol 3-phosphate + 1-(5'-Phosphoribosyl)-5-amino-4-imidazolecarboxamide + L-Glutamate (R04558, EC 4.3.2.10). Catalysed by imidazole glycerol-phosphate synthase subunit HisF: hisF (NLY38_23510); imidazole glycerol-phosphate synthase subunit HisH: hisH (NLY38_23525).
Step 6: D-erythro-1-(Imidazol-4-yl)glycerol 3-phosphate => 3-(Imidazol-4-yl)-2-oxopropyl phosphate. D-erythro-1-(Imidazol-4-yl)glycerol 3-phosphate <=> 3-(Imidazol-4-yl)-2-oxopropyl phosphate + H2O (R03457, EC 4.2.1.19). Catalysed by imidazoleglycerol-phosphate dehydratase: hisB (NLY38_23530).
Step 7: 3-(Imidazol-4-yl)-2-oxopropyl phosphate <=> L-Histidinol phosphate. L-Histidinol phosphate + 2-Oxoglutarate <=> 3-(Imidazol-4-yl)-2-oxopropyl phosphate + L-Glutamate (R03243, EC 2.6.1.9). Catalysed by histidinol-phosphate aminotransferase: hisC (NLY38_04480), hisC (NLY38_15705).
Step 8: L-Histidinol phosphate => L-Histidinol. Reaction R03013.
Step 9: L-Histidinol => L-Histidinal. L-Histidinol + NAD+ <=> L-Histidinal + NADH + H+ (R03012, EC 1.1.1.23). Catalysed by histidinol dehydrogenase: hisD (NLY38_04475).
Step 10: L-Histidinal => L-Histidine. L-Histidinal + H2O + NAD+ <=> L-Histidine + NADH + H+ (R01163, EC 1.1.1.23). Catalysed by histidinol dehydrogenase: hisD.

## Reaction sequence 2 (genes listed for only part of it)
Step 1: L-Histidine => Urocanate. L-Histidine <=> Urocanate + Ammonia (R01168, EC 4.3.1.3). Catalysed by histidine ammonia-lyase: hutH (NLY38_22575).
Step 2: Urocanate => 4-Imidazolone-5-propanoate. 4-Imidazolone-5-propanoate <=> Urocanate + H2O (R02914, EC 4.2.1.49). Catalysed by urocanate hydratase: hutU (NLY38_22590).
Step 3: 4-Imidazolone-5-propanoate => N-Formimino-L-glutamate. 4-Imidazolone-5-propanoate + H2O <=> N-Formimino-L-glutamate (R02288, EC 3.5.2.7). Catalysed by imidazolonepropionase: hutI (NLY38_22605).
Step 4: N-Formimino-L-glutamate => N-Formyl-L-glutamate. Reaction R02286.
Step 5: N-Formyl-L-glutamate => L-Glutamate. Reaction R00525.
- Alternative to steps 4-5: N-Formimino-L-glutamate => L-Glutamate. N-Formimino-L-glutamate + H2O <=> L-Glutamate + Formamide (R02285, EC 3.5.3.8). Catalysed by formiminoglutamase: hutG (NLY38_22600).

## Further reactions
- L-Glutamate + L-Cysteine => gamma-L-Glutamyl-L-cysteine. ATP + L-Glutamate + L-Cysteine <=> ADP + Orthophosphate + gamma-L-Glutamyl-L-cysteine (R00894, EC 6.3.2.2). Catalysed by glutamate---cysteine ligase: gshA (NLY38_01835).
- L-Histidine => Hercynine. L-Histidine + 3 S-Adenosyl-L-methionine + H+ <=> Hercynine + 3 S-Adenosyl-L-homocysteine (R01169, EC 2.1.1.44). Catalysed by L-histidine Nalpha-methyltransferase: egtD (NLY38_22460).

The pathway described above: Histidine metabolism - Ectopseudomonas hydrolytica
KEGG pathway phf00340
Class: Metabolism > Amino acid metabolism

## Modules complete in this genome
- Histidine biosynthesis, PRPP => histidine (M00026)
- Histidine degradation, histidine => N-formiminoglutamate => glutamate (M00045)
